Two-component system - Kocuria palustris
KEGG pathway kpl02020
Organism: Kocuria palustris (Prokaryotes > Bacteria > Actinomycetota > Kocuria)
Projected from a reference pathway through KEGG orthologs, so not all of it need apply to this organism.
Class: Environmental Information Processing > Signal transduction

[Interactions and regulation (reference wiring, genes placed by orthology)]
KPaMU14_10960 [narL] induces expression of KPaMU14_01195 [narG], narY, KPaMU14_01205 [narJ] and KPaMU14_01210 [narI].
Orthophosphate is linked to KPaMU14_02090 [senX3] (relation type not given).
KPaMU14_02090 [senX3] activates KPaMU14_02095 [regX3] by phosphorylation.
KPaMU14_02095 [regX3] induces expression of KPaMU14_01635 [pstS] and KPaMU14_02090 [senX3].
KPaMU14_02820 [desK] activates KPaMU14_02815 [desR] by phosphorylation.
KPaMU14_03695 [mtrA] induces expression of KPaMU14_00005 [dnaA].

[Genes]
KPaMU14_02455: alkaline phosphatase [K01113; EC 3.1.3.1]
KPaMU14_09680: alkaline phosphatase [K01113; EC 3.1.3.1]
KPaMU14_02090: histidine kinase [K07768; EC 2.7.13.3]
KPaMU14_02095: XRE family transcriptional regulator [K07776]
KPaMU14_01635: phosphate ABC transporter substrate-binding protein [K02040]
KPaMU14_02265: tripartite tricarboxylate transporter TctA [K07793]
KPaMU14_02270: Tricarboxylate transport protein TctB [K07794]
KPaMU14_02275: tricarboxylic transporter [K07795]
KPaMU14_12470: hypothetical protein [K07795]
KPaMU14_06195: cytochrome oxidase assembly protein [K02259; EC 1.17.99.9]
KPaMU14_03655: protease Do [K08372; EC 3.4.21.-]
KPaMU14_03695: transcriptional regulator [K07670]
KPaMU14_00005: chromosomal replication initiation protein [K02313]
KPaMU14_09745: D-alanyl-D-alanine carboxypeptidase [K07260; EC 3.4.17.14]
KPaMU14_10660: vancomycin resistance protein [K18346]
KPaMU14_10895: aldolase [K01644; EC 4.1.3.34]
KPaMU14_10960: two-component response regulator [K07684]
KPaMU14_01195: nitrate reductase [K00370; EC 1.7.5.1, 1.7.99.-]
narY (KPaMU14_01200): nitrate reductase [K00371; EC 1.7.5.1, 1.7.99.-]
KPaMU14_01210: nitrate reductase [K00374; EC 1.7.5.1, 1.7.99.-]
KPaMU14_01205: nitrate reductase [K00373]
KPaMU14_02820: hypothetical protein [K07778; EC 2.7.13.3]
KPaMU14_02815: MerR family transcriptional regulator [K07693]
KPaMU14_03865: pilus assembly protein CpaF [K02283; EC 7.4.2.8]
KPaMU14_10485: secretion system protein E [K02283; EC 7.4.2.8]
KPaMU14_03870: type II secretion system protein F [K12510]
KPaMU14_10480: hypothetical protein [K12510]
KPaMU14_03875: hypothetical protein [K12511]
KPaMU14_04585: transcriptional regulator [K04751]
KPaMU14_07140: glutamine synthetase [K01915; EC 6.3.1.2]
KPaMU14_07150: glutamine synthetase [K01915; EC 6.3.1.2]
KPaMU14_12385: glutamine synthetase [K01915; EC 6.3.1.2]
KPaMU14_03925: acetyl-CoA acetyltransferase [K00626; EC 2.3.1.9]
KPaMU14_07495: acetyl-CoA acetyltransferase [K00626; EC 2.3.1.9]
KPaMU14_08890: acetyl-CoA acetyltransferase [K00626; EC 2.3.1.9]
KPaMU14_12245: acetyl-CoA acetyltransferase [K00626; EC 2.3.1.9]
KPaMU14_07685: C4-dicarboxylate transporter [K11103]
KPaMU14_10520: Crp/Fnr family transcriptional regulator [K10914]
KPaMU14_07040: cytochrome BD ubiquinol oxidase subunit I [K00425; EC 7.1.1.7]
KPaMU14_07035: cytochrome C oxidase assembly protein [K00426; EC 7.1.1.7]
KPaMU14_10730: protein tyrosine phosphatase [K25307; EC 3.1.3.48]
KPaMU14_06685: UDP-N-acetylglucosamine 2-epimerase [K01791; EC 5.1.3.14]
KPaMU14_06715: UDP-N-acetyl-D-mannosaminuronic acid dehydrogenase [K02472; EC 1.1.1.336]
